One subsystem of EMBL GEMs Paenibacillus durus DSM 1735, a genome-scale metabolic model of Paenibacillus durus DSM 1735: 6 reactions and 8 genes.
The model file names no subsystems; reactions are grouped by the subsystem or pathway that their identifiers have in BiGG, VMH, KEGG or MetaCyc, so a group may be only a fragment of its pathway.

1. Acetyl CoA C acyltransferase  decanoyl CoA, EC 2.3.1.16
   Acetyl-CoA + Decanoyl CoA <-> 3-Oxododecanoyl-CoA + CoA  (cytosol)

2. Acetyl CoA C acyltransferase  dodecanoyl CoA
   Acetyl-CoA + Dodecanoyl CoA n C120CoA <-> 3-Oxotetradecanoyl-CoA + CoA  (cytosol)

3. Acyl CoA dehydrogenase  decanoyl CoA, EC 1.1.1, 1.3.99.3
   NAD+ + Decanoyl CoA <-> Trans-Dec-2-enoyl-CoA + H+ + NADH  (cytosol)
   Genes: WP_052410454.1

4. Acyl CoA dehydrogenase  dodecanoyl CoA
   NAD+ + Dodecanoyl CoA n C120CoA <-> H+ + NADH + Trans Dodec 2 enoyl CoA  (cytosol)
   Genes: WP_052410454.1

5. 3 hydroxyacyl CoA dehydrogenase
   NAD+ + 3-Hydroxy-2-methylpropanoate -> H+ + NADH + S Methylmalonate semialdehyde  (cytosol)

6. B-ketoacyl synthetase (n-C14:0), EC 2.3.1.41
   Acetyl-CoA + 17 H+ + 6 Malonyl-CoA + 12 NADPH -> 6 CO2 + 7 CoA + 5 H2O + 12 NADP+ + Tetradecanoate (n-C14:0)  (cytosol)
   Genes: (WP_042206646.1 and WP_042206649.1) or (WP_042206647.1 and WP_042206648.1 and WP_042206649.1 and WP_042206927.1 and WP_042208543.1 and WP_042208853.1)

Genes: WP_052410454.1, WP_042206646.1, WP_042206649.1, WP_042206647.1, WP_042206648.1, WP_042206927.1, WP_042208543.1, WP_042208853.1

Subsystem: Lipids